Novobiocin biosynthesis - Streptomyces sp. NL15-2K
KEGG pathway kbu00401
Organism: Streptomyces sp. NL15-2K (Prokaryotes > Bacteria > Actinomycetota > Streptomyces)
The steps and any description are KEGG's general ones. This genome's genes are matched to them by orthology.
Class: Metabolism > Biosynthesis of other secondary metabolites

Reactions:
  L-Tyrosine <=> 3-(4-Hydroxyphenyl)pyruvate. L-Tyrosine + 2-Oxoglutarate <=> 3-(4-Hydroxyphenyl)pyruvate + L-Glutamate (R00734, EC 2.6.1.1, 2.6.1.9). Catalysed by aspartate aminotransferase: Q4V64_31075; histidinol-phosphate aminotransferase: cobC (Q4V64_11495), Q4V64_12900, hisC (Q4V64_25610).
  Chlorobiocic acid + dTDP-5-dimethyl-L-lyxose => Novclobiocin 105. Chlorobiocic acid + dTDP-5-dimethyl-L-lyxose <=> Novclobiocin 105 + dTDP (R06773). Catalysed by L-demethylnoviosyl transferase: Q4V64_41980.
  Novobiocic acid + dTDP-5-dimethyl-L-lyxose => Demethyldecarbamoylnovobiocin. Novobiocic acid + dTDP-5-dimethyl-L-lyxose <=> Demethyldecarbamoylnovobiocin + dTDP (R06770, EC 2.4.1.302). Catalysed by L-demethylnoviosyl transferase: Q4V64_41980.
  Prephenate => 3-(4-Hydroxyphenyl)pyruvate. Prephenate + NAD+ <=> 3-(4-Hydroxyphenyl)pyruvate + CO2 + NADH + H+ (R01728, EC 1.3.1.12). Catalysed by prephenate dehydrogenase: Q4V64_04830, Q4V64_10885.
  Coumermic acid + dTDP-5-dimethyl-L-lyxose => Coumermycin D. Coumermic acid + 2 dTDP-5-dimethyl-L-lyxose + 2 S-Adenosyl-L-methionine <=> Coumermycin D + 2 dTDP + 2 S-Adenosyl-L-homocysteine (R06767). Catalysed by L-demethylnoviosyl transferase: Q4V64_41980.
